MapMan bin: Protein homeostasis > ubiquitin-proteasome system > ubiquitin-fold protein conjugation > RUB/NEDD8 conjugation (neddylation) > RUB activating E1 heterodimer
Species: Davidia involucrata
Database: MapMan bin assignment (PLAZA 5.0)
Identifier: 19.2.2.3.2
Parent bin: Protein homeostasis > ubiquitin-proteasome system > ubiquitin-fold protein conjugation > RUB/NEDD8 conjugation (neddylation)
Child terms with annotated genes: Protein homeostasis > ubiquitin-proteasome system > ubiquitin-fold protein conjugation > RUB/NEDD8 conjugation (neddylation) > RUB activating E1 heterodimer > large component ECR1 (2); Protein homeostasis > ubiquitin-proteasome system > ubiquitin-fold protein conjugation > RUB/NEDD8 conjugation (neddylation) > RUB activating E1 heterodimer > small component AXR1/AXL (1)

Protein homeostasis > ubiquitin-proteasome system > ubiquitin-fold protein conjugation > RUB/NEDD8 conjugation (neddylation) > RUB activating E1 heterodimer > large component ECR1 (2):
- Dinv38407
- Dinv44492

Protein homeostasis > ubiquitin-proteasome system > ubiquitin-fold protein conjugation > RUB/NEDD8 conjugation (neddylation) > RUB activating E1 heterodimer > small component AXR1/AXL (1):
- Dinv39712
